MapMan bin: RNA processing > pre-mRNA splicing > U2-type-intron-specific major spliceosome > U2 small nuclear ribonucleoprotein particle (snRNP) > pre-mRNA splicing factor (SFPS/DRT111)
Species: Malus domestica
Database: MapMan bin assignment (PLAZA 5.0)
Identifier: 16.2.1.2.8
Parent bin: RNA processing > pre-mRNA splicing > U2-type-intron-specific major spliceosome > U2 small nuclear ribonucleoprotein particle (snRNP)

Genes assigned to this bin (2):
- MD05G1274000
- MD10G1253700
